Organism: Butyricimonas faecalis. Proteins placed by automatic annotation (unreviewed entries).

Sub-pathway: (R)-pantoate from 3-methyl-2-oxobutanoate
Step 1 of 2: 3-methyl-2-oxobutanoate hydroxymethyltransferase (EC 2.1.2.11). Genes: panB (D8S85_06560, A0A3S9VRT2)
  (6R)-5,10-methylene-5,6,7,8-tetrahydrofolate + 3-methyl-2-oxobutanoate + H2O = 2-dehydropantoate + (6S)-5,6,7,8-tetrahydrofolate [RHEA:11824]

Sub-pathway: beta-alanine from L-aspartate
Step 1 of 1: aspartate 1-decarboxylase (EC 4.1.1.11). Genes: panD (D8S85_13045, A0A3S9VV02)
  L-aspartate + H(+) = beta-alanine + CO2 [RHEA:19497]

Sub-pathway: (R)-pantothenate from (R)-pantoate and beta-alanine
Step 1 of 1: pantoate--beta-alanine ligase (AMP-forming) (EC 6.3.2.1). Genes: panC (D8S85_13040, A0A3Q9IQE9)
  (R)-pantoate + beta-alanine + ATP = (R)-pantothenate + AMP + diphosphate + H(+) [RHEA:10912]

Pathway: (R)-pantothenate biosynthesis (cofactor biosynthesis) in Butyricimonas faecalis.
